Organism: Nocardioides szechwanensis. Proteins placed by automatic annotation (unreviewed entries).

Member: glycerol-3-phosphate dehydrogenase [NAD(P)(+)] (EC 1.1.1.94); glycerol-3-phosphate dehydrogenase (NAD(+)) (EC 1.1.1.8). Genes: gpsA (SAMN05192576_0508, A0A1G9UQ21)
  sn-glycerol 3-phosphate + NAD(+) = dihydroxyacetone phosphate + NADH + H(+) [RHEA:11092]
  sn-glycerol 3-phosphate + NADP(+) = dihydroxyacetone phosphate + NADPH + H(+) [RHEA:11096]

Pathway: glycerophospholipid metabolism (membrane lipid metabolism) in Nocardioides szechwanensis.
